superpathway of glyoxylate cycle and fatty acid degradation in Fucus serratus
Subsystem of 16bestgem Fucus serratus MALE, a genome-scale metabolic model of Fucus serratus. It holds 4 reactions and 21 genes.

reaction | equation | compartment | EC | gene rule | PMID
FUMHYDR-RXN: (S)-Malate hydro-lyase | (S)-malate ⇌ fumarate + H2O | cytosol | - | (F_serratus_M_contig2_5975_1) or (F_serratus_M_contig895_20305_1 and F_serratus_M_contig895_20304_1 and F_serratus_M_contig198_5808_1) or (F_serratus_M_contig895_20305_1) or (F_serratus_M_contig611_16853_1) or (F_serratus_M_contig198_5808_1) or (F_serratus_M_contig2777_8911_1) | -
RXN-14971 | an electron-transfer quinone + succinate ⇌ an electron-transfer quinol + fumarate | cytosol | - | (F_serratus_M_contig3755_11867_1) or (F_serratus_M_contig1710_4568_1) or (F_serratus_M_contig1212_1678_1) or (F_serratus_M_contig1260_1969_1) or (F_serratus_M_contig1260_1969_1 and F_serratus_M_contig3611_11542_1) or (F_serratus_M_contig116_1304_1 and F_serratus_M_contig1212_1678_1) or (F_serratus_M_contig3611_11543_1) or (F_serratus_M_contig550_15727_1) or (F_serratus_M_contig116_1304_1) | -
MALATE-DEH-RXN: (S)-malate:NAD+ oxidoreductase | (S)-malate + NAD+ ⇌ oxaloacetate + NADH + H+ | cytosol | - | (F_serratus_M_contig45_13682_1) or (F_serratus_M_contig1349_2597_1) or (F_serratus_M_contig475_14266_1) or (F_serratus_M_contig7701_18962_1 and F_serratus_M_contig301_9770_1) or (F_serratus_M_contig397_12326_1) or (F_serratus_M_contig45_13682_1 and F_serratus_M_contig475_14266_1) | -
PEPCARBOXYKIN-RXN: ATP:oxaloacetate carboxy-lyase (transphosphorylating) | oxaloacetate + ATP ⇌ CO2 + phosphoenolpyruvate + ADP | cytosol | - | F_serratus_M_contig13_2210_1 | -